EMBL GEMs Mesorhizobium plurifarium, a genome-scale metabolic model of Mesorhizobium plurifarium: subsystems with one or two reactions
The model file names no subsystems; reactions are grouped by the subsystem or pathway that their identifiers have in BiGG, VMH, KEGG or MetaCyc, so a group may be only a fragment of its pathway.

- H+ [periplasm] + 3 Hydroxyphenylacetic acid [periplasm] → H+ [cytosol] + 3 Hydroxyphenylacetic acid [cytosol]. HPA permease, encoded by MPLDJ20_RS00415 [WP_040979934_1].
- H+ + NADH + O2 + 3 Hydroxyphenylacetic acid → H2O + NAD+ + 3-4-Dihydroxyphenylacetate in the cytosol. HPA monooxygenase (EC 1.14.14.9), encoded by MPLDJ20_RS01160 [WP_040980263_1] and MPLDJ20_RS03735 [WP_040982321_1].
Subsystem: Aromatic Acid Breakdown

- CoA + 3-Oxoadipyl-CoA → Acetyl-CoA + Succinyl-CoA in the cytosol. 3-oxoadipyl-CoA thiolase (EC 2.3.1.174), encoded by MPLDJ20_RS00905 [WP_040980100_1] or MPLDJ20_RS11390 [WP_040984036_1].
Subsystem: Benzoate degradation

- 4-Aminobutanal + H2O + NADP+ → 4-Aminobutanoate + 2 H+ + NADPH in the cytosol. 4-Aminobutyraldehyde:NAD+ oxidoreductase (EC 1.2.1.3), encoded by MPLDJ20_RS08265 [WP_040982996_1].
Subsystem: Urea cycle and metabolism of amino groups

- N-Acetyl-D-glucosamine 6-phosphate ⇌ N-Acetyl-D-glucosamine 1-phosphate in the cytosol. Phosphoacetylglucosamine mutase (EC 5.4.2.3), encoded by MPLDJ20_RS31800 [WP_040991195_1].
Subsystem: Aminosugars metabolism

- Acyl carrier protein + H2O → Apoprotein + H+ + Pantetheine 4'-phosphate in the cytosol. [acyl-carrier-protein] phosphodiesterase (EC 3.1.4.14), encoded by MPLDJ20_RS05990 [WP_040981951_1].
Subsystem: Vitamins & Cofactor Biosynthesis

- Acetyl phosphate + H2O → Acetate + H+ + Phosphate in the cytosol. Acylphosphatase (2) (EC 3.6.1.7), encoded by MPLDJ20_RS12080 [WP_040984278_1].
Subsystem: Pyruvate Met

- Acetamide [extracellular space] ⇌ Acetamide [cytosol]. Acetamide transport, extracellular, no gene assigned.
Subsystem: Transport of unknown mechanism

- 5-amino-1-(5-phospho-D-ribosyl)imidazole + H2O → 4-Amino-5-hydroxymethyl-2-methylpyrimidine + Glycolaldehyde + 0.5 O2 + Phosphate in the cytosol. 4 amino 5 hydroxymethyl 2 methylpyrimidine synthetase, encoded by MPLDJ20_RS07125 [WP_040982583_1].
Subsystem: Coenzymes and prosthetic groups

- L-Alanine + H2O + NAD+ → H+ + NADH + Ammonium + Pyruvate in the cytosol. L-alanine dehydrogenase (EC 1.4.1.1), encoded by MPLDJ20_RS08135 [WP_040982961_1] or MPLDJ20_RS07330 [WP_082037098_1].
- N2-Acetyl-L-ornithine + L-Glutamate ⇌ N-Acetyl-L-glutamate + Ornithine in the cytosol. Ornithine transacetylase (EC 2.3.1.35), encoded by MPLDJ20_RS25370 [WP_040989225_1] or MPLDJ20_RS25925 [WP_040989368_1].
Subsystem: Amino Acid Metabolism

- 2-Oxoglutarate + D-Alanine ⇌ D-Glutamate + Pyruvate in the cytosol. D-alanine transaminase (EC 2.6.1.21), encoded by MPLDJ20_RS08010 [WP_040982910_1].
Subsystem: Stickland Reaction

- Hydrogen peroxide + Methanol → Formaldehyde + 2 H2O in the cytosol. Peroxidase (multiple substrates) (EC 1.11.1.7), encoded by MPLDJ20_RS30670 [WP_040990701_1].
- Formaldehyde + H2O + NAD+ → Formate + 2 H+ + NADH in the cytosol. Aldehyde dehydrogenase  formaldehyde  NAD (EC 1.2.1.46), encoded by MPLDJ20_RS01515 [WP_040980377_1] or MPLDJ20_RS11135 [WP_040983957_1] or MPLDJ20_RS15160 [WP_040985587_1] or MPLDJ20_RS34655 [WP_082037206_1].
Subsystem: Redox Metabolism

- Reduced FMN + O2 + Taurine → Aminoacetaldehyde + FMN + H+ + H2O + Sulfite in the cytosol. FMNH2 dependent monooxygenase, encoded by MPLDJ20_RS18115 [WP_040986338_1].
- Aminoacetaldehyde + H2O + NAD+ → Glycine + 2 H+ + NADH in the cytosol. Aminoacetaldehyde oxidation, encoded by MPLDJ20_RS08265 [WP_040982996_1].
Subsystem: Sulfur metabolism

- Allantoin [extracellular space] + H+ [extracellular space] ⇌ Allantoin [cytosol] + H+ [cytosol]. Allantoin transport in via proton symport, encoded by MPLDJ20_RS21950 [WP_040987707_1].
- Guanosine + H2O → Guanine + D-Ribose in the cytosol. Gnnuc (EC 3.2.2.8), encoded by MPLDJ20_RS29370 [WP_040990308_1].
Subsystem: Purine metabolism

- 2-Demethylmenaquinone 8 + S-Adenosyl-L-methionine + H+ → S-Adenosyl-L-homocysteine + Menaquinol 8 in the cytosol. S-adenosylmethione:2-demthylmenaquinone methyltransferase (menaquinone 8), encoded by MPLDJ20_RS32140 [WP_040991301_1].
Subsystem: Ubiquinone Biosynthesis

- Chorismate + Ammonium → Anthranilate + H+ + H2O + Pyruvate in the cytosol. Anthranilate synthase 2 (EC 4.1.3.27), no gene assigned.
Subsystem: Phenylalanine, tyrosine and tryptophan biosynthesis

- ATP [cytosol] + H2O [cytosol] + L-Arginine [extracellular space] → ADP [cytosol] + L-Arginine [cytosol] + H+ [cytosol] + Phosphate [cytosol]. L-arginine transport via ABC system (EC 3.6.3.21), encoded by MPLDJ20_RS02475 [WP_040980682_1] and MPLDJ20_RS17670 [WP_040986053_1] and MPLDJ20_RS25965 [WP_040989329_1].
- ATP [cytosol] + H2O [cytosol] + L-Threonine [extracellular space] → ADP [cytosol] + H+ [cytosol] + Phosphate [cytosol] + L-Threonine [cytosol]. L-threonine transport via ABC system, encoded by MPLDJ20_RS01000 [WP_040980128_1] and livF [WP_040986173_1] and MPLDJ20_RS33305 [WP_040991637_1] and MPLDJ20_RS33310 [WP_040991638_1] and MPLDJ20_RS33300 [WP_040991823_1].
Subsystem: ATP-driven transport

- Betaine aldehyde + H2O + NADP+ → Glycine betaine + 2 H+ + NADPH in the cytosol. Betaine-aldehyde dehydrogenase (EC 1.2.1.8), encoded by MPLDJ20_RS10380 [WP_040984414_1] or MPLDJ20_RS32105 [WP_040991289_1].
- H2O + Choline sulfate → Choline + H+ + Sulfate in the cytosol. CHOLINE-SULFATASE-RXN (EC 3.1.6.6), encoded by MPLDJ20_RS32120 [WP_040991295_1].
Subsystem: Alternate Carbon and Nitrogen source, Amines and Polyamines Metabolism

- H2O + Cellobiose → 2 D-Glucose in the cytosol. Beta-glucosidase (EC 3.2.1.74), no gene assigned.
- H2O + Maltose → 2 D-Glucose in the cytosol. Alpha glucosidase (EC 3.2.1.20), encoded by MPLDJ20_RS00210 [WP_040979862_1] or MPLDJ20_RS32005 [WP_040991258_1].
Subsystem: Starch and sucrose metabolism

- NAD+ + R R 2 3 Butanediol ⇌ H+ + NADH + R Acetoin in the cytosol. R R  butanediol dehydrogenase (EC 1.1.1.4), encoded by MPLDJ20_RS25105 [WP_040988906_1].
- CO2 + H2O ⇌ H+ + Bicarbonate in the cytosol. HCO3 equilibration reaction (EC 4.2.1.1), encoded by MPLDJ20_RS08620 [WP_040983092_1] or MPLDJ20_RS32685 [WP_040991526_1] (can also be spontaneous).
Subsystem: Butanoate metabolism

- Phosphate + Cellobiose ⇌ D-Glucose 1-phosphate + D-Glucose in the cytosol. Cellobiose phosphorylase (EC 2.4.1.20), encoded by MPLDJ20_RS18590 [WP_040986542_1].
Subsystem: Cellulose Metabolism

- Choline + FAD → Betaine aldehyde + FADH2 in the cytosol. Choline dehydrogenase  FAD dependent (EC 1.1.99.1), encoded by MPLDJ20_RS28665 [WP_040990151_1].
Subsystem: Other function

- CTP + H+ + H2O → Ammonium + UTP in the cytosol. DCTP deaminase (EC 3.5.4.13), encoded by MPLDJ20_RS34560 [WP_082037176_1].
Subsystem: Pyrimidine metabolism

- Dihydroneopterin → Glycolaldehyde + 2 Amino 4 hydroxy 6 hydroxymethyl 7 8 dihydropteridine in the cytosol. Dihydroneopterin aldolase, encoded by MPLDJ20_RS03505 [WP_040981149_1] or MPLDJ20_RS03510 [WP_040981151_1].
- 4-Aminobenzoate + 2 Amino 4 hydroxy 6 hydroxymethyl 7 8 dihydropteridine → Dihydropteroate + H2O in the cytosol. Dihydropteroate synthase, encoded by MPLDJ20_RS03515 [WP_040981153_1].
Subsystem: Folate biosynthesis

- GTP + 3 H2O → Formate + 2 H+ + Diphosphate + 2 5 Diamino 6 hydroxy 4 5 phosphoribosylamino pyrimidine in the cytosol. GTP cyclohydrolase II, encoded by MPLDJ20_RS31475 [WP_040991096_1].
- H+ + H2O + 2 5 Diamino 6 hydroxy 4 5 phosphoribosylamino pyrimidine → 5-Amino-6-(5'-phosphoribosylamino)uracil + Ammonium in the cytosol. Diaminohydroxyphosphoribosylaminopyrimidine deaminase, encoded by MPLDJ20_RS09165 [WP_040983274_1].
Subsystem: Riboflavin metabolism

- Formate + NAD+ → CO2 + NADH in the cytosol. Formate dehydrogenase (EC 1.2.1.2), encoded by (MPLDJ20_RS17815 [WP_040986079_1] and MPLDJ20_RS29870 [WP_040990487_1]) or (MPLDJ20_RS17800 [WP_040986076_1] and MPLDJ20_RS17805 [WP_040986077_1] and MPLDJ20_RS17810 [WP_040986078_1] and MPLDJ20_RS17820 [WP_040986080_1]).
Subsystem: Methane metabolism

- H+ + NADP+ + 2 Reduced ferredoxin ⇌ NADPH + 2 Oxidized ferredoxin in the cytosol. Ferredoxin---NADP+ reductase (EC 1.18.1.2), no gene assigned.
Subsystem: Photosynthesis

- 5,6,7,8-Tetrahydrofolate + S Aminomethyldihydrolipoylprotein → 5,10-Methylenetetrahydrofolate + Ammonium + Dihydrolipolprotein in the cytosol. Glycine cleavage complex (EC 2.1.2.10), encoded by MPLDJ20_RS05980 [WP_040981947_1].
Subsystem: One carbon pool by folate

- 5 L Glutamyl L alanine → L-Alanine + 5-Oxoproline in the cytosol. GGLUCT2, no gene assigned.
Subsystem: Membrane Metabolism

- (R)-S-Lactoylglutathione ⇌ Reduced glutathione + Methylglyoxal in the cytosol. Glyoxalase I; Ni-dependent (EC 4.4.1.5), encoded by MPLDJ20_RS04240 [WP_040982345_1].
Subsystem: Calvin cycle/Pentose phosphate pathway

- Hydroxymethylglutaryl CoA → Acetoacetate + Acetyl-CoA in the cytosol. Hydroxymethylglutaryl-CoA lyase (EC 4.1.3.4), encoded by MPLDJ20_RS09760 [WP_040983580_1].
Subsystem: Terpenoid backbone biosynthesis

- Isocitrate + NAD+ ⇌ 2-Oxoglutarate + CO2 + NADH in the cytosol. Isocitrate dehydrogenase (NAD) (EC 1.1.1.41), encoded by MPLDJ20_RS15350 [WP_040985643_1].
Subsystem: Citrate cycle (TCA cycle)

- Acetyl-CoA + 20 H+ + 7 Malonyl-CoA + 14 NADPH → 7 CO2 + 8 CoA + 6 H2O + Hexadecanoate (n-C16:0) + 14 NADP+ in the cytosol. B-ketoacyl synthetase (palmitate, n-C16:0) (EC 2.3.1.85), encoded by MPLDJ20_RS07180 [WP_040982601_1] and MPLDJ20_RS19855 [WP_040986965_1].
Subsystem: Fatty acid elongation

- Menaquinol 8 + 2 Pyruvate + Dihydrolipoyl carrier protein LarG ⇌ 2 D-Lactate + Menaquinone 8 + Lipoyl carrier protein LarG in the cytosol. Lactate dehydrogenase, no gene assigned.
Subsystem: Anaplerotic Pathway

- 14 H2O + Laminarin (n=30 repeat units, beta -1,3 glc) → 15 Laminaribiose in the extracellular space. Laminarinase (extracellular), encoded by MPLDJ20_RS01785 [WP_052457643_1].
Subsystem: Laminarine Metabolism

- 2-C-methyl-D-erythritol 2,4-cyclodiphosphate + H+ → 1-hydroxy-2-methyl-2-(E)-butenyl 4-diphosphate + H2O in the cytosol. 2C-methyl-D-erythritol 2,4 cyclodiphosphate dehydratase, encoded by MPLDJ20_RS14125 [WP_040985295_1].
Subsystem: Polyprenyl Metabolism

- D-Glucose 6-phosphate → 1D-myo-Inositol 1-phosphate in the cytosol. Myo Inositol 1 phosphate synthase (EC 5.5.1.4), encoded by MPLDJ20_RS29700 [WP_040990452_1] or MPLDJ20_RS30135 [WP_040990547_1].
Subsystem: Inositol phosphate metabolism

- CoA + NAD+ + Propanal ⇌ H+ + NADH + Propanoyl-CoA in the cytosol. Methylmalonate-semialdehyde dehydrogenase (propanol) (EC 1.2.1.87), encoded by MPLDJ20_RS33270 [WP_040991632_1].
Subsystem: 1 2 Propanediol Catabolism

- CoA + Malonate semialdehyde + NAD+ → Acetyl-CoA + CO2 + NADH in the cytosol. Methylmalonate-semialdehyde dehydrogenase (malonic semialdehyde) (EC 1.2.1.27), encoded by MPLDJ20_RS33270 [WP_040991632_1].
Subsystem: Inositol Metabolism

- NAD+ + D-Mannitol → D-Fructose + H+ + NADH in the cytosol. Mannitol dehydrogenase (fructose) (EC 1.1.1.67), encoded by MPLDJ20_RS25105 [WP_040988906_1].
- NAD+ + D-Mannitol ⇌ H+ + D-Mannose + NADH in the cytosol. Mannitol dehydrogenase (EC 1.1.1.255), encoded by MPLDJ20_RS25105 [WP_040988906_1].
Subsystem: Mannitol Metabolism

- H+ + Nicotinate + 5-Phospho-alpha-D-ribose 1-diphosphate → Nicotinate D-ribonucleotide + Diphosphate in the cytosol. NAPRTase (EC 2.4.2.11), encoded by MPLDJ20_RS20060 [WP_040987031_1].
Subsystem: Nicotinate and nicotinamide metabolism

- H+ + Ammonia ⇌ Ammonium in the cytosol. Ammomnium proton dissociation, spontaneous (no gene).
Subsystem: Other

- ATP + H2O → ADP + H+ + Phosphate in the cytosol. Nucleoside-triphosphatase (ATP) (EC 3.6.4.9), encoded by MPLDJ20_RS18435 [WP_040986444_1] or MPLDJ20_RS33610 [WP_040991702_1].
- ATP + H2O → ADP + H+ + Phosphate in the cytosol. ATP maintenance requirement (EC 3.6.1.15, 3.6.1.3, 3.6.1.5), spontaneous (no gene).
Subsystem: Biomass and maintenance functions

- ATP + 2 H2O + 5-Oxoproline → ADP + L-Glutamate + H+ + Phosphate in the cytosol. 5-Oxoproline amidohydrolase (ATP-hydrolysing) (ir) (EC 3.5.2.9), encoded by MPLDJ20_RS07015 [WP_040982289_1] or MPLDJ20_RS21750 [WP_040987649_1].
Subsystem: Glutathione metabolism

- H+ + Oxalate → CO2 + Formate in the cytosol. Oxalate decarboxylase (EC 4.1.1.2), encoded by MPLDJ20_RS10335 [WP_052457806_1].
Subsystem: Photorespiration/Glyoxylate Degredation

- H+ + Pyruvate + Lipoamide → CO2 + S-Acetyldihydrolipoamide in the cytosol. Pyruvate dehydrogenase (lipoamide) (EC 1.2.4.1), encoded by MPLDJ20_RS08065 [WP_040982933_1] or MPLDJ20_RS09015 [WP_040983221_1].
- CoA + S-Acetyldihydrolipoamide ⇌ Acetyl-CoA + Dihydrolipoamide in the cytosol. Pyruvate dehydrogenase (dihydrolipoamide) reversible (EC 2.3.1.12), encoded by MPLDJ20_RS10305 [WP_040983719_1].
Subsystem: Gluconeogenesis

- H2O + Phosphatidylethanolamine (dihexadecanoyl, n-C16:0) → 2-Acyl-sn-glycero-3-phosphoethanolamine (n-C16:0) + H+ + Hexadecanoate (n-C16:0) in the cytosol. PLIPA1E160 (EC 3.1.1.32), no gene assigned.
- H2O + Phosphatidylethanolamine (dioctadecanoyl, n-C18:0) → 2-Acyl-sn-glycero-3-phosphoethanolamine (n-C18:0) + H+ + Octadecanoate (n-C18:0) in the cytosol. PLIPA1E180 (EC 3.1.1.32), no gene assigned.
Subsystem: Fatty Acid Metabolism

- ATP + Diphosphate → ADP + Inorganic triphosphate in the cytosol. Polyphosphate kinase, encoded by MPLDJ20_RS03070 [WP_040980873_1] or MPLDJ20_RS09270 [WP_040983305_1].
- ATP + Phosphate → ADP + Diphosphate in the cytosol. Polyphosphate kinase, encoded by MPLDJ20_RS09270 [WP_040983305_1].
Subsystem: Respiration

- O2 + Pyridoxine → Hydrogen peroxide + Pyridoxal in the cytosol. Pyridoxine oxidase (EC 1.4.3.5), encoded by MPLDJ20_RS31440 [WP_040991404_1].
Subsystem: Vitamin B6 metabolism

- Phosphoenolpyruvate [cytosol] + D-Sorbitol [extracellular space] → Pyruvate [cytosol] + D-Sorbitol 6-phosphate [cytosol]. D-sorbitol transport via PEP:Pyr PTS, encoded by MPLDJ20_RS08970 [WP_040983207_1] and MPLDJ20_RS08975 [WP_040983208_1] and MPLDJ20_RS08980 [WP_040983210_1] and MPLDJ20_RS08985 [WP_040983212_1] and MPLDJ20_RS24375 [WP_040988690_1].
Subsystem: PEP-dependent transporter

- H+ [extracellular space] + D-Sorbitol [extracellular space] → H+ [cytosol] + D-Sorbitol [cytosol]. D sorbitol transport in via proton symport, no gene assigned.
Subsystem: Secondary transporters

- Isochorismate + Succinic semialdehyde → 2-Succinyl-6-hydroxy-2,4-cyclohexadiene-1-carboxylate + Pyruvate in the cytosol. SHCHCS, no gene assigned.
Subsystem: Cofactor Metabolism

- Pyruvate + L-Serine ⇌ L-Alanine + Hydroxypyruvate in the cytosol. Serine-pyruvate aminotransferase (EC 2.6.1.51), encoded by MPLDJ20_RS06095 [WP_040981991_1].
Subsystem: Alanine, aspartate and glutamate metabolism

- H+ + NADPH + Succinyl-CoA ⇌ CoA + NADP+ + Succinic semialdehyde in the cytosol. Succinyl-coA reductase (NADPH) (EC 1.2.1.76), encoded by gabD [WP_040982437_1].
Subsystem: Oxidoreduction of electron transfer metabolites

- ATP [cytosol] + H2O [cytosol] + Succinate [extracellular space] → ADP [cytosol] + H+ [cytosol] + Phosphate [cytosol] + Succinate [cytosol]. Succinate transport via ABC system, encoded by MPLDJ20_RS19400 [WP_040986839_1].
Subsystem: SUCC transport

- Hydrogen peroxide + Reduced thioredoxin → 2 H2O + Oxidized thioredoxin in the cytosol. Hydrogen peroxide reductase (thioredoxin) (EC 1.11.1.16), encoded by (MPLDJ20_RS04005 [WP_040981317_1] and MPLDJ20_RS19420 [WP_040986842_1]) or (MPLDJ20_RS04005 [WP_040981317_1] and MPLDJ20_RS22575 [WP_040988029_1]).
Subsystem: Cofactor and Prosthetic Group Metabolism

- 2-Oxoglutarate + L-Tryptophan ⇌ L-Glutamate + Indolepyruvate in the cytosol. Tryptophan transaminase (EC 2.6.1.27), encoded by MPLDJ20_RS00530 [WP_040979988_1] or MPLDJ20_RS28345 [WP_040990033_1] or MPLDJ20_RS32790 [WP_040991547_1].
Subsystem: Tryptophan metabolism

- 2 H+ + H2O + Urea → CO2 + 2 Ammonium in the cytosol. Urease (EC 3.5.1.5), encoded by MPLDJ20_RS19870 [WP_040986969_1] and MPLDJ20_RS19885 [WP_040986972_1] and MPLDJ20_RS19900 [WP_040986976_1].
Subsystem: UREA CYCLE

- ATP [cytosol] + H2O [cytosol] + Urea [periplasm] → ADP [cytosol] + H+ [cytosol] + Phosphate [cytosol] + Urea [cytosol]. Urea transport via ABC system (periplasm), encoded by MPLDJ20_RS20205 [WP_040987141_1] and MPLDJ20_RS20215 [WP_040987144_1] and MPLDJ20_RS20220 [WP_040987145_1] and MPLDJ20_RS20225 [WP_040987146_1] and MPLDJ20_RS15855 [WP_052457926_1].
Subsystem: Transport, ABC system